Sec pathway in Candidatus Ruthia magnifica Cm Calyptogena magnifica

Genome GCF_000015105.1 (Gammaproteobacteria); 7 of 9 orthologous groups present.

- SecA, Preprotein translocase subunit SecA (COG0653): RMAG_RS00075 (WP_011737443.1, 892 aa)
- SecE, Preprotein translocase subunit SecE (COG0690): RMAG_RS04025 (WP_011738163.1, 123 aa)
- SecG, Protein translocase subunit SecG (COG1314): RMAG_RS05380 (WP_236608568.1, 122 aa)
- SecY, Preprotein translocase subunit SecY (COG0201): RMAG_RS00980 (WP_011737603.1, 432 aa)
- Srp, Signal recognition particle GTPase Srp/Ffh (COG0541): RMAG_RS03020 (WP_011737979.1, 464 aa)
- FtsY, Signal recognition particle GTPase FtsY (COG0552): RMAG_RS03860 (WP_011738131.1, 318 aa)
- YidC, Membrane protein insertase Oxa1/YidC/SpoIIIJ (COG0706): RMAG_RS05205 (WP_011738369.1, 541 aa)
Not found in this genome: SecB (COG1952), Oxa1 (COG1422)
